Malonyl-CoA biosynthesis in Aspergillus phoenicis ATCC 13157

Class: Lipid metabolism. Proteins placed by automatic annotation (unreviewed entries).

Sub-pathway: malonyl-CoA from acetyl-CoA
Step 1 of 1: biotin carboxylase (EC 6.3.4.14); acetyl-CoA carboxylase (EC 6.4.1.2). Genes: M752DRAFT_324348 (A0A370PT65)
  N(6)-biotinyl-L-lysyl-[protein] + hydrogencarbonate + ATP = N(6)-carboxybiotinyl-L-lysyl-[protein] + ADP + phosphate + H(+) [RHEA:13501]
  hydrogencarbonate + acetyl-CoA + ATP = malonyl-CoA + ADP + phosphate + H(+) [RHEA:11308]
